Organism: Escherichia coli APEC O1. Proteins placed by automatic annotation (unreviewed entries).

Member: trehalose-phosphatase (EC 3.1.3.12). Genes: otsB (APECO1_943, A0A0H2YZT7)
  alpha,alpha-trehalose 6-phosphate + H2O = alpha,alpha-trehalose + phosphate [RHEA:23420]

Pathway: trehalose biosynthesis (glycan biosynthesis) in Escherichia coli APEC O1.
